CMP-3-deoxy-D-manno-octulosonate biosynthesis in Halomonas daqiaonensis

Class: Nucleotide-sugar biosynthesis. Proteins placed by automatic annotation (unreviewed entries).

Sub-pathway: CMP-3-deoxy-D-manno-octulosonate from 3-deoxy-D-manno-octulosonate and CTP
Step 1 of 1: 3-deoxy-manno-octulosonate cytidylyltransferase (EC 2.7.7.38). Genes: kdsB (SAMN04488129_103138, A0A1H7IJS9)
  3-deoxy-alpha-D-manno-oct-2-ulosonate + CTP = CMP-3-deoxy-beta-D-manno-octulosonate + diphosphate [RHEA:23448]
